Trehalose biosynthesis in Cephalotus follicularis

Class: Glycan biosynthesis. Proteins placed by automatic annotation (unreviewed entries).

Member: trehalose-phosphatase (EC 3.1.3.12). Genes: CFOL_v3_02801 (A0A1Q3AUD2), CFOL_v3_09729 (A0A1Q3BE95), CFOL_v3_26011 (A0A1Q3CQN8), CFOL_v3_28918 (A0A1Q3CZ58), CFOL_v3_31328 (A0A1Q3D638)
  alpha,alpha-trehalose 6-phosphate + H2O = alpha,alpha-trehalose + phosphate [RHEA:23420]
